Bacterial secretion system - Utexia brackfieldae
KEGG pathway ubr03070
Organism: Utexia brackfieldae (Prokaryotes > Bacteria > other Gammaproteobacteria > Utexia)
Genes are placed on KEGG's reference pathway by orthology. The organism may not use every step.
Only part of this genome's gene assignments is listed here.
Class: Environmental Information Processing > Membrane transport

Gram-negative bacteria secrete a wide range of proteins whose functions include biogenesis of organelles, such as pilli and flagella, nutrient acquisition, virulence, and efflux of drugs and other toxins. Six distinct secretion systems have been shown to mediate protein export through the inner and outer membranes of Gram-negative bacteria. These pathways are highly conserved throughout the Gram-negative bacterial species. In Gram-positive bacteria, secreted proteins are commonly translocated across the single membrane by the Sec pathway or the two-arginine (Tat) pathway.

Genes:
  secA (RHO15_01950): preprotein translocase subunit SecA [K03070; EC 7.4.2.8]
  secB (RHO15_02200): preprotein translocase subunit SecB [K03071]
  secE (RHO15_02745): preprotein translocase subunit SecE [K03073]
  secF (RHO15_09815): preprotein translocase subunit SecF [K03074]
  secG (RHO15_10350): preprotein translocase subunit SecG [K03075]
  secY (RHO15_02115): preprotein translocase subunit SecY [K03076]
  ffh (RHO15_00135): signal recognition particle subunit SRP54 [K03106; EC 3.6.5.4]
  ftsY (RHO15_01740): fused signal recognition particle receptor [K03110]
  tatC (RHO15_03055): sec-independent protein translocase protein TatC [K03118]
  yajC (RHO15_09825): preprotein translocase subunit YajC [K03210]
  yidC (RHO15_00060): YidC/Oxa1 family membrane protein insertase [K03217]
  tatA (RHO15_03045): sec-independent protein translocase protein TatE [K03425]
  tssM (RHO15_06500): type VI secretion system protein ImpL [K11891]
  icmH (RHO15_06520): type VI secretion system protein ImpK [K11892]
  tssI (RHO15_06575): type VI secretion system secreted protein VgrG [K11904]
  tssJ (RHO15_06530): type VI secretion system protein VasD [K11906]
  tssH (RHO15_06515): type VI secretion system protein VasG [K11907]
  tolC (RHO15_09135): outer membrane protein [K12340]
